UDP-alpha-D-glucuronate biosynthesis in Pseudoalteromonas espejiana

Class: Nucleotide-sugar biosynthesis. Proteins placed by automatic annotation (unreviewed entries).

Sub-pathway: UDP-alpha-D-glucuronate from UDP-alpha-D-glucose
Step 1 of 1: UDP-glucose 6-dehydrogenase (EC 1.1.1.22). Genes: PES01_27580 (A0A510XXZ5)
  UDP-alpha-D-glucose + 2 NAD(+) + H2O = UDP-alpha-D-glucuronate + 2 NADH + 3 H(+) [RHEA:23596]
